# Cell cycle organisation > mitosis and meiosis > metaphase to anaphase transition

Organism: Acer truncatum
Source: MapMan bin assignment (PLAZA 5.0)

Cell cycle organisation > mitosis and meiosis > metaphase to anaphase transition > Anaphase-Promoting Complex/Cyclosome (APC/C)-dependent ubiquitination (14):
- Atru.chr1.937
- Atru.chr10.1247
- Atru.chr10.2003
- Atru.chr11.1746
- Atru.chr12.2013
- Atru.chr12.421
- Atru.chr12.67
- Atru.chr2.2128
- Atru.chr3.2634
- Atru.chr3.600
- Atru.chr4.2785
- Atru.chr6.2044
- Atru.chr7.1441_Atru.chr7.1442
- Atru.chr7.2312

Identifier: 13.3.3
Parent bin: Cell cycle organisation > mitosis and meiosis
Child terms with annotated genes: Cell cycle organisation > mitosis and meiosis > metaphase to anaphase transition > Anaphase-Promoting Complex/Cyclosome (APC/C)-dependent ubiquitination (14)
